A KEGG organism pathway
Organism: Psittacula echo (Mauritius parakeet) (Eukaryotes > Animals > Birds > Psittaciformes)
Genes are placed on KEGG's reference pathway by orthology. The organism may not use every step.
Only part of this genome's gene assignments is listed here.

## Interactions and regulation (reference wiring, genes placed by orthology)
- Key: -> activation, -| inhibition, => induced expression, =| repressed expression, --- binding, -+- dissociation, ..> indirect effect, -/- lost interaction, ... state change.
- PTCH1/PTCH2 -| SMO
- KIF3A -> GLI1/GLI2/GLI3
- GLI1/GLI2/GLI3 --- SUFU; KIF7
- 3',5'-Cyclic AMP -> PRKACB
- PRKACB -> GLI1/GLI2/GLI3 (phosphorylation)
- SMO -| PRKACB
- GLI1/GLI2/GLI3 =| GLI1/GLI2/GLI3; PTCH1/PTCH2; HHIP; CCND1; BCL2
- CUL1 --- BTRC/FBXW11
- The complex of CUL1 + BTRC/FBXW11 ubiquitinates GLI1/GLI2/GLI3
- CUL3 ubiquitinates SUFU
- CUL3 ubiquitinates GLI1/GLI2/GLI3
- GLI1/GLI2/GLI3 => GLI1/GLI2/GLI3; PTCH1/PTCH2; HHIP; CCND1; BCL2

## Genes
- BCL2 (308217948): apoptosis regulator Bcl-2 [K02161]
- CUL1 (308218045): cullin 1 [K03347]
- BTRC (308222655): F-box and WD-40 domain protein 1/11 [K03362]
- FBXW11 (308225831): F-box and WD-40 domain protein 1/11 [K03362]
- CUL3 (308223540): cullin 3 [K03869]
- PRKACB (308223448): protein kinase A [K04345; EC 2.7.11.11]
- CCND1 (308220889): G1/S-specific cyclin-D1 [K04503]
- PTCH1 (308232470): patched 1 [K06225]
- SMO (308223967): smoothened [K06226]
- SUFU (308222654): suppressor of fused [K06229]
- GLI3 (308217812): zinc finger protein GLI3 [K06230]
- HHIP (308219063): hedgehog interacting protein [K06231]
- KIF3A (308225752): kinesin family member 3A [K10394]
- PTCH2 (308223805): patched 2 [K11101]
- GLI1 (308230615): zinc finger protein GLI1 [K16797]
- GLI2 (308222947): zinc finger protein GLI2 [K16798]
- KIF7 (308225497): kinesin family member 7 [K18806]

This pathway is Hedgehog signaling pathway - Psittacula echo (Mauritius parakeet).
KEGG pathway pech04340
Class: Environmental Information Processing > Signal transduction
